Organism: Drepanopeziza brunnea f. sp. 'multigermtubi' MB_m1. Proteins placed by automatic annotation (unreviewed entries).

Sub-pathway: 2-hydroxy-3-oxobutyl phosphate from D-ribulose 5-phosphate
Step 1 of 1: 3,4-dihydroxy-2-butanone-4-phosphate synthase (EC 4.1.99.12). Genes: MBM_01093 (K1X5I7)
  D-ribulose 5-phosphate = (2S)-2-hydroxy-3-oxobutyl phosphate + formate + H(+) [RHEA:18457]

Sub-pathway: riboflavin from 2-hydroxy-3-oxobutyl phosphate and 5-amino-6-(D-ribitylamino)uracil
Step 1 of 2: 6,7-dimethyl-8-ribityllumazine synthase (EC 2.5.1.78). Genes: MBM_06230 (K1WT53)
  (2S)-2-hydroxy-3-oxobutyl phosphate + 5-amino-6-(D-ribitylamino)uracil = 6,7-dimethyl-8-(1-D-ribityl)lumazine + phosphate + 2 H2O + H(+) [RHEA:26152]

Pathway: riboflavin biosynthesis (cofactor biosynthesis) in Drepanopeziza brunnea f. sp. 'multigermtubi' MB_m1.
